Pathway: Fluorobenzoate degradation - Thiocapsa sp. M50B4
KEGG pathway thim00364
Organism: Thiocapsa sp. M50B4 (Prokaryotes > Bacteria > other Gammaproteobacteria > Thiocapsa)
Genes are placed on KEGG's reference pathway by orthology. The organism may not use every step.
Class: Metabolism > Xenobiotics biodegradation and metabolism

[Reactions]
  5-Fluoromuconolactone => 2-Maleylacetate. 5-Fluoromuconolactone + H2O <=> 2-Maleylacetate + Hydrofluoric acid (R08120, EC 3.1.1.45). Catalysed by carboxymethylenebutenolidase: KFB96_24365.
  4-Fluoromuconolactone => 2-Maleylacetate. 4-Fluoromuconolactone + H2O <=> 2-Maleylacetate + Hydrofluoric acid (R08121, EC 3.1.1.45). Catalysed by carboxymethylenebutenolidase: KFB96_24365.
